EMBL GEMs Anaerolinea thermolimosa IMO 1: Exchange and demand reactions
Organism: Anaerolinea thermolimosa IMO 1
154 reactions.

Boundary reactions, extracellular space, both ways: (S)-Propane-1,2-diol; D-Glucose; H2O; Meso-2,6-Diaminoheptanedioate; 2-Dehydro-D-gluconate; H+; 2 Hydroxymethyl phenol; 2-Phosphoglycolate; 3,4-Dihydroxybenzoate; L-Leucine; 3 Hydroxyphenylacetic acid; 4-Aminobenzoate; 4-Hydroxy-benzyl alcohol; 4-Hydroxybenzoate; L-Alanine; Chloride; 5-Methylthio-D-ribose; Dextrin; L-Arabinose; Alpha-L-Arabinan (3 subunits); L Arabinitol; 4-Aminobutanoate; Acetoacetate; Acetaldehyde; Acetate; Choline; Phosphate; Ammonium; D-Alanyl-D-alanine; L-Asparagine; L-Cysteine; D-Alanine; L-Threonine; Fe3+; Arbutin; L-Lysine; Arsenite; Arsenate; Potassium; Cellobiose; Methanol; Alpha Methyl D glucoside; Beta Methylglucoside; Butanesulfonate; Butyrate (n-C4:0); Calcium; Cellulose (n=4 repeating units); Choline sulfate; Magnesium; Mn2+; Co2+; Zinc; Succinate; Formate; Oxalate; CO2; Coenzyme A; P-Cresol; Cu2+; O2; L-Cystathionine; L-Glutamate; Deoxyadenosine; Decanoate (n-C10:0); Deoxycytidine; D-Lactate; Deoxyribose; D-Serine; Celluose (n=500 repeating units, beta-1,4 glc); D-Galacturonate; Ethanolamine; Ethanesulfonate; Ethanol; H2; Fe2+; L-Fucose; D-Glucose 1-phosphate; Alpha-D-Galactose 1-phosphate; L-Galactonate; D-Galactarate; Galactitol; Reduced glutathione; Glucomannan (n=4 repeat units, glc beta-1,4 man); Glucomannan (n=6 repeat units, glc beta-1,4 man); D Gluconate; D-Glucuronate 1-phosphate; D-Glucuronate; Beta-1,3/1,4-glucan (Barley, n=1500, Glc beta1->3,4 Glc); Beta-1,3/1,4-glucan (Barley, n=6, Glc beta1->3,4 Glc); Beta-1,3/1,4-glucan (Barley, n=4, Glc beta1->3,4 Glc); D-Glyceraldehyde; Glycolate; Glycerol; Guanine; Hydrogen sulfide; Hydroquinone; Hexanoate (n-C6:0); L-Isoleucine; Indole; Myo-Inositol; Isethionate; Alpha L Arabinan; Lactose; L-Lactate; Laminaribiose; Maltotetraose; 2(alpha-D-Mannosyl)-D-glycerate; Mannotetraose; Two linked disacharide pentapeptide murein units (uncrosslinked, middle of chain); Two disacharide linked murein units, pentapeptide crosslinked tetrapeptide (A2pm->D-ala) (middle of chain); Two disacharide linked murein units, pentapeptide corsslinked tripeptide (A2pm->A2pm) (middle of chain); Three linked disacharide pentapeptide murein units (uncrosslinked, middle of chain); Three disacharide linked murein units (pentapeptide crosslinked tetrapeptide (A2pm->D-ala) tetrapeptide corsslinked tetrapeptide (A2pm->D-ala)) (middle of chain); Melibiose; Molybdate; Undecaprenyl-diphospho-N-acetylmuramoyl-(N-acetylglucosamine)-L-ala-D-glu-meso-2,6-diaminopimeloyl-D-ala-D-ala; Undecaprenyl diphosphate; Methanesulfonate; Nitrite; UMP; Nitrate; Uridine; Undecaprenyl diphosphate galactose-rhamnose-mannose-abequose-acetyl; Octanoate (n-C8:0); (R)-Pantothenate; Propionate (n-C3:0); L-Prolinylglycine; O-Phospho-L-serine; Putrescine; Pyruvate; Sulfate; Urate; L-Valine; Raffinose; Ribitol; Spermidine; D-Ribose; L-Rhamnose; Salicin; D-Sorbitol; Sulfite; Sulfur; Sulfoacetate; L-tartrate; Thiamin; Toluene; Trehalose; Thiosulfate; Undecaprenyl phosphate; Xylan (4 backbone units, 1 glcur side chain).
Boundary reactions, extracellular space, both ways: Xylotriose; D-Xylose; Xylobiose.
Boundary reactions, cytosol, leaves the system: Bis-molybdopterin guanine dinucleotide.